Organism: Setaria viridis
Source: MapMan bin assignment (PLAZA 5.0)

DNA-binding factor (1):
LOC117846925

Regulatory protein (1):
- LOC117845661 (uncharacterized LOC117845661)

MapMan bin: Chromatin organisation > organelle machinery > plastid nucleoid-associated activities
Identifier: 12.6.2
Parent bin: Chromatin organisation > organelle machinery
Child terms with annotated genes: Chromatin organisation > organelle machinery > plastid nucleoid-associated activities > DNA-binding factor (PEND) (1); Chromatin organisation > organelle machinery > plastid nucleoid-associated activities > regulatory protein (TCP34) (1)
